Organism: Paracoccus salipaludis. Proteins placed by automatic annotation (unreviewed entries).

Sub-pathway: 3,4-dihydroxybenzoate from 3-dehydroquinate
Step 2 of 2: 3-dehydroshikimate dehydratase (EC 4.2.1.118). Genes: CK240_13390 (A0A2A2GHX4)
  3-dehydroshikimate = 3,4-dihydroxybenzoate + H2O [RHEA:24848]

Pathway: 3,4-dihydroxybenzoate biosynthesis (aromatic compound metabolism) in Paracoccus salipaludis.
